A KEGG organism pathway
Organism: Tachyglossus aculeatus (Australian echidna) (Eukaryotes > Animals > Mammals > Monotremata)
Genes are placed on KEGG's reference pathway by orthology. The organism may not use every step.
Only part of this genome's gene assignments is listed here.

Interactions and regulation (reference wiring, genes placed by orthology)
  Key: -> activation, -| inhibition, => induced expression, =| repressed expression, --- binding, -+- dissociation, ..> indirect effect, -/- lost interaction, ... state change.
  DRD2/CNR1 -> GNAI1 group (GNAI1, GNAI3, GNAI2, GNAO1)
  Calcium cation --- CALM1 group (CALM1, CALM2, CALM3, CALML4, 119920928 [CALM], 119921013 [CALM])
  CALM1 group -> ADCY1 group (ADCY1, ADCY2, ADCY3, ADCY4, ADCY5, ADCY6, ADCY7, ADCY8, ADCY9)
  ADCY1 group -> 3',5'-Cyclic AMP
  3',5'-Cyclic AMP -> RAPGEF3/RAPGEF4
  RAPGEF3/RAPGEF4 -> RAP1A/RAP1B
  MRAS -| RAPGEF5
  RAPGEF5 -> RAP1A/RAP1B
  GDP --- RAP1A/RAP1B
  DOCK4 -> RAP1A/RAP1B
  119921006 [RAP1GAP] -> RAP1A/RAP1B
  RAP1A/RAP1B -> APBB1IP; ARAP3; the complex of SRC + FARP2; the complex of VAV2/VAV3/VAV1 + TIAM1; AFDN; KRIT1; RGS14; RASSF5; PRKD1/PRKD2/PRKD3; BRAF; MAP2K3/MAP2K6; PIK3CB group (PIK3CB, PIK3CD, PIK3CA, PIK3R1, PIK3R2, 119939968 [PIK3R1_2_3]); PLCE1
  RAP1A/RAP1B -| ID1; RALGDS
  RALGDS -> RALA/RALB; RAC1/RAC2/RAC3
  ID1 -| THBS1
  ARAP3 -> RHOA/119929709 [RHOA]
  RHOA/119929709 [RHOA] -> ACTG1 group (ACTG1, ACTL8, ACTB, 119946230 [ACTB_G1])
  APBB1IP -> TLN1/TLN2; PFN2/PFN1/PFN3; VASP/ENAH
  TLN1/TLN2 -> ITGA2B/ITGB3
  VASP/ENAH -> ACTG1 group
  PFN2/PFN1/PFN3 -> ACTG1 group
  the complex of SRC + FARP2 -> CDC42
  CDC42 -> ACTG1 group; the complex of PRKCZ + PARD6A/PARD6B/PARD6G + PARD3
  RASSF5 -> ITGAL/ITGB2/ITGB1
  RGS14 -> ITGAL/ITGB2/ITGB1
  KRIT1 -> CTNNB1
  CTNNB1 -> 119934252 [CDH1]
  AFDN -> CTNND1
  AFDN -| SIPA1
  SIPA1 -> RAP1A/RAP1B
  CTNND1 -> 119934252 [CDH1]
  the complex of VAV2/VAV3/VAV1 + TIAM1 -> RAC1/RAC2/RAC3
  RAC1/RAC2/RAC3 -> the complex of PRKCZ + PARD6A/PARD6B/PARD6G + PARD3
  PIK3CB group -> AKT1/AKT3/AKT2
  MAP2K3/MAP2K6 -> MAPK13 group (MAPK13, MAPK14, MAPK11, MAPK12)
  BRAF -> MAP2K1/MAP2K2
  MAP2K1/MAP2K2 -> MAPK3 (phosphorylation)
  PRKD1/PRKD2/PRKD3 -> ITGAL/ITGB2/ITGB1
  F2R group (F2R, F2RL3, P2RY1, LPAR1, LPAR3, LPAR4, LPAR5, ADORA2A, ADORA2B) -> GNAQ
  GNAQ -> PLCB2 group (PLCB2, PLCB1, PLCB4, PLCB3)
  PLCB2 group -> Diacylglycerol; Calcium cation
  Calcium cation -> RASGRP2
  RASGRP2 -> RAP1A/RAP1B
  Diacylglycerol -> RASGRP3
  RASGRP3 -> RAP1A/RAP1B
  SIPA1L1 -> RAP1A/RAP1B
  SIPA1L2 -> RAP1A/RAP1B
  EGF group (EGF, FGF1, FGF22, FGF10, FGF17, FGF16, FGF7, FGF20, FGF8, FGF9, FGF4, FGF3, FGF6, FGF18, FGF23, NGF, INS, IGF1, PDGFA, PDGFB, PDGFC, PDGFD, CSF1, KITLG, VEGFA, VEGFC, VEGFD, HGF, ANGPT1, ANGPT2, EFNA2, EFNA1, EFNA4, EFNA3, EFNA5) -> EGFR group (EGFR, FGFR1, FGFR2, FGFR4, NGFR, INSR, IGF1R, PDGFRB, CSF1R, KIT, FLT1, FLT4, KDR, MET, TEK, EPHA2, 119921810 [PDGFRA], 119943426 [PDGFRA], 119929662 [FLT1])
  EGFR group -> PLCB2 group; CRK/CRKL/119943490 [CRK]
  CRK/CRKL/119943490 [CRK] -> RAPGEF1
  RAPGEF1 -> RAP1A/RAP1B
  119934252 [CDH1] -> RAPGEF1
  BCAR1 -> CRK/CRKL/119943490 [CRK]
  119921075 [TRAV] -> LAT
  LAT -> the complex of LCP2 + SKAP1
  CTNNB1 -> MAGI1/MAGI2
  MAGI1/MAGI2 -> RAPGEF2/RAPGEF6
  RAPGEF2/RAPGEF6 -> RAP1A/RAP1B
  PLCG1 -> Diacylglycerol; Calcium cation
  Diacylglycerol -> PRKCA/PRKCB/PRKCG
  PRKCA/PRKCB/PRKCG -> PRKD1/PRKD2/PRKD3
  PRKD1/PRKD2/PRKD3 -> RAP1A/RAP1B
  the complex of LCP2 + SKAP1 -> RAP1A/RAP1B
  GTP --- RAP1A/RAP1B
  HRAS group (HRAS, KRAS, NRAS, RRAS) -> BRAF; RAF1; PLCE1
  HRAS group --- GTP
  RAF1 -> MAP2K1/MAP2K2

Genes
  PIK3CB (119925316): phosphatidylinositol-4,5-bisphosphate 3-kinase catalytic subunit alpha/beta/delta [K00922; EC 2.7.1.153]
  PIK3CD (119928657): phosphatidylinositol-4,5-bisphosphate 3-kinase catalytic subunit alpha/beta/delta [K00922; EC 2.7.1.153]
  PIK3CA (119950473): phosphatidylinositol-4,5-bisphosphate 3-kinase catalytic subunit alpha/beta/delta [K00922; EC 2.7.1.153]
  PLCG1 (119931346): phosphatidylinositol phospholipase C, gamma-1 [K01116; EC 3.1.4.11]
  CTNNB1 (119950402): catenin beta 1 [K02105]
  119920928: calmodulin [K02183]
  119921013: calmodulin [K02183]
  CALM1 (119927533): calmodulin [K02183]
  CALM2 (119932203): calmodulin [K02183]
  CALM3 (119945714): calmodulin [K02183]
  CALML4 (119945936): calmodulin [K02183]
  NGF (119930653): nerve growth factor, beta [K02582]
  NGFR (119934836): tumor necrosis factor receptor superfamily member 16 [K02583]
  119939968: phosphoinositide-3-kinase regulatory subunit alpha/beta/delta [K02649]
  PIK3R1 (119944606): phosphoinositide-3-kinase regulatory subunit alpha/beta/delta [K02649]
  PIK3R2 (119950141): phosphoinositide-3-kinase regulatory subunit alpha/beta/delta [K02649]
  PRKCA (119937530): classical protein kinase C alpha type [K02677; EC 2.7.11.13]
  HRAS (119943939): GTPase HRas [K02833]
  F2R (119944791): coagulation factor II (thrombin) receptor [K03914]
  DRD2 (119934578): dopamine receptor D2 [K04145]
  F2RL3 (119950011): coagulation factor II (thrombin) receptor-like 3 [K04236]
  PARD3 (119936107): partitioning defective protein 3 [K04237]
  ADORA2A (119942298): adenosine receptor A2a [K04266]
  ADORA2B (119939724): adenosine receptor A2b [K04267]
  P2RY1 (119928729): P2Y purinoceptor 1 [K04270]
  LPAR4 (119929790): lysophosphatidic acid receptor 4 [K04275]
  CNR1 (119940813): cannabinoid receptor 1 [K04277]
  LPAR1 (119948030): lysophosphatidic acid receptor 1 [K04289]
  LPAR3 (119926945): lysophosphatidic acid receptor 3 [K04294]
  RAPGEF4 (119932205): Rap guanine nucleotide exchange factor 4 [K04351]
  RAP1A (119930702): Ras-related protein Rap-1A [K04353]
  EGF (119935692): epidermal growth factor [K04357]
  FGF22 (119919749): fibroblast growth factor [K04358]
  FGF10 (119925594): fibroblast growth factor [K04358]
  FGF17 (119928501): fibroblast growth factor [K04358]
  FGF16 (119929967): fibroblast growth factor [K04358]
  FGF7 (119931556): fibroblast growth factor [K04358]
  FGF20 (119935868): fibroblast growth factor [K04358]
  FGF8 (119938530): fibroblast growth factor [K04358]
  FGF9 (119941443): fibroblast growth factor [K04358]
  FGF4 (119943976): fibroblast growth factor [K04358]
  FGF3 (119943986): fibroblast growth factor [K04358]
  FGF6 (119946529): fibroblast growth factor [K04358]
  FGF18 (119949833): fibroblast growth factor [K04358]
  PDGFA (119942594): platelet-derived growth factor subunit A [K04359]
  EGFR (119940123): epidermal growth factor receptor [K04361; EC 2.7.10.1]
  FGFR1 (119928140): fibroblast growth factor receptor 1 [K04362; EC 2.7.10.1]
  119921810: LOW QUALITY PROTEIN: platelet-derived growth factor receptor alpha-like [K04363; EC 2.7.10.1]
  119943426: LOW QUALITY PROTEIN: platelet-derived growth factor receptor alpha-like [K04363; EC 2.7.10.1]
  BRAF (119933004): B-Raf proto-oncogene serine/threonine-protein kinase [K04365; EC 2.7.11.1]
  RAF1 (119950321): RAF proto-oncogene serine/threonine-protein kinase [K04366; EC 2.7.11.1]
  MAP2K1 (119946061): mitogen-activated protein kinase kinase 1 [K04368; EC 2.7.12.2]
  MAP2K2 (119949207): mitogen-activated protein kinase kinase 2 [K04369; EC 2.7.12.2]
  MAPK3 (119942057): mitogen-activated protein kinase 1/3 [K04371; EC 2.7.11.24]
  RAC1 (119941935): Ras-related C3 botulinum toxin substrate 1 [K04392]
  CDC42 (119928210): cell division control protein 42 [K04393]
  MAP2K3 (119941951): mitogen-activated protein kinase kinase 3 [K04432; EC 2.7.12.2]
  MAP2K6 (119937668): mitogen-activated protein kinase kinase 6 [K04433; EC 2.7.12.2]
  CRK (119939208): C-crk adapter molecule crk [K04438]
  CRKL (119942445): C-crk adapter molecule crk [K04438]
  119943490: C-crk adapter molecule crk [K04438]
  MAPK13 (119930896): p38 MAP kinase [K04441; EC 2.7.11.24]
  MAPK14 (119930897): p38 MAP kinase [K04441; EC 2.7.11.24]
  MAPK11 (119937134): p38 MAP kinase [K04441; EC 2.7.11.24]
  MAPK12 (119937152): p38 MAP kinase [K04441; EC 2.7.11.24]
  AKT1 (119920101): RAC serine/threonine-protein kinase [K04456; EC 2.7.11.1]
  AKT3 (119940742): RAC serine/threonine-protein kinase [K04456; EC 2.7.11.1]
  AKT2 (119945990): RAC serine/threonine-protein kinase [K04456; EC 2.7.11.1]
  119929709: Ras homolog gene family, member A [K04513]
  RHOA (119950347): Ras homolog gene family, member A [K04513]
  INS (119943512): insulin [K04526]
  INSR (119950343): insulin receptor [K04527; EC 2.7.10.1]
  GNAO1 (119934006): guanine nucleotide-binding protein G(o) subunit alpha [K04534]
  GNAI1 (119920815): guanine nucleotide-binding protein G(i) subunit alpha [K04630]
  GNAI3 (119930569): guanine nucleotide-binding protein G(i) subunit alpha [K04630]
  GNAI2 (119950279): guanine nucleotide-binding protein G(i) subunit alpha [K04630]
  GNAQ (119947837): guanine nucleotide-binding protein G(q) subunit alpha [K04634]
  ID1 (119931704): DNA-binding protein inhibitor ID1 [K04680]
  IGF1R (119928193): insulin-like growth factor 1 receptor [K05087; EC 2.7.10.1]
  PDGFRB (119950176): platelet-derived growth factor receptor beta [K05089; EC 2.7.10.1]
  CSF1R (119950044): macrophage colony-stimulating factor 1 receptor [K05090; EC 2.7.10.1]
  KIT (119947629): proto-oncogene tyrosine-protein kinase Kit [K05091; EC 2.7.10.1]
  FGFR2 (119938533): fibroblast growth factor receptor 2 [K05093; EC 2.7.10.1]
  FGFR4 (119949360): fibroblast growth factor receptor 4 [K05095; EC 2.7.10.1]
  119929662: FMS-like tyrosine kinase 1 [K05096; EC 2.7.10.1]
  FLT1 (119941368): FMS-like tyrosine kinase 1 [K05096; EC 2.7.10.1]
  FLT4 (119919833): FMS-like tyrosine kinase 4 [K05097; EC 2.7.10.1]
  KDR (119947676): kinase insert domain protein receptor [K05098; EC 2.7.10.1]
  MET (119933077): proto-oncogene tyrosine-protein kinase Met [K05099; EC 2.7.10.1]
  EPHA2 (119928568): Eph receptor A2 [K05103; EC 2.7.10.1]
  TEK (119947976): endothelial-specific receptor tyrosine kinase [K05121; EC 2.7.10.1]
  GRIN1 (119946491): glutamate receptor ionotropic, NMDA 1 [K05208]
  GRIN2A (119942596): glutamate receptor ionotropic, NMDA 2A [K05209]
  GRIN2B (119946628): glutamate receptor ionotropic, NMDA 2B [K05210]
  VEGFA (119940688): vascular endothelial growth factor A [K05448]
  VEGFC (119935641): vascular endothelial growth factor C/D [K05449]
  VEGFD (119937624): vascular endothelial growth factor C/D [K05449]
  PDGFC (119935805): platelet derived growth factor C/D [K05450]
  PDGFD (119941367): platelet derived growth factor C/D [K05450]
  CSF1 (119930686): macrophage colony-stimulating factor 1 [K05453]
  IGF1 (119937123): insulin-like growth factor 1 [K05459]
  HGF (119920951): hepatocyte growth factor [K05460]
  KITLG (119936857): KIT ligand [K05461]
  EFNA2 (119919713): ephrin-A [K05462]
  EFNA1 (119947130): ephrin-A [K05462]
  EFNA4 (119947280): ephrin-A [K05462]
  EFNA3 (119947302): ephrin-A [K05462]
  EFNA5 (119948887): ephrin-A [K05462]
  ANGPT1 (119926543): angiopoietin 1 [K05465]
  ANGPT2 (119949840): angiopoietin 2 [K05466]
  MAGI2 (119920791): atrophin-1 interacting protein 1 [K05629]
  MAGI1 (119950420): atrophin-1 interacting protein 3 (BAI1-associated protein 1) [K05631]
  119934252: cadherin 1, type 1, E-cadherin [K05689]
  CTNND1 (119943933): catenin (cadherin-associated protein), delta 1 [K05690]
  ACTG1 (119923464): (RefSeq) actin, cytoplasmic 2 [K05692]
  ACTL8 (119928891): (RefSeq) actin-like protein 8 [K05692]
  ACTB (119941909): (RefSeq) actin, cytoplasmic 1 [K05692]
  119946230: actin, cytoplasmic type 5 [K05692]
  AFDN (119944740): afadin [K05702]
  SRC (119931526): tyrosine-protein kinase Src [K05704; EC 2.7.10.2]
  ITGAL (119942545): integrin alpha L [K05718]
  ITGB1 (119936233): integrin beta 1 [K05719]
  BCAR1 (119934200): breast cancer anti-estrogen resistance 1 [K05726]
  VAV2 (119926571): guanine nucleotide exchange factor VAV [K05730]
  VAV3 (119926572): guanine nucleotide exchange factor VAV [K05730]
  VAV1 (119950267): guanine nucleotide exchange factor VAV [K05730]
  TIAM1 (119945159): T-lymphoma invasion and metastasis-inducing protein 1 [K05731]
  ENAH (119940716): enabled [K05746]
  PFN2 (119930874): profilin [K05759]
  PFN1 (119947115): profilin [K05759]
  PFN3 (119949591): profilin [K05759]
  PLCB2 (119920804): phosphatidylinositol phospholipase C, beta [K05858; EC 3.1.4.11]
  PLCB1 (119932112): phosphatidylinositol phospholipase C, beta [K05858; EC 3.1.4.11]
  PLCB4 (119932274): phosphatidylinositol phospholipase C, beta [K05858; EC 3.1.4.11]
  PLCB3 (119943647): phosphatidylinositol phospholipase C, beta [K05858; EC 3.1.4.11]
  PLCE1 (119943447): phosphatidylinositol phospholipase C, epsilon [K05860; EC 3.1.4.11]
  PRKD1 (119936998): protein kinase D [K06070; EC 2.7.11.13]
  PRKD2 (119945694): protein kinase D [K06070; EC 2.7.11.13]
  PRKD3 (119950135): protein kinase D [K06070; EC 2.7.11.13]
  FARP2 (119930386): FERM, RhoGEF and pleckstrin domain protein 2 [K06082]
  PARD6A (119919908): partitioning defective protein 6 [K06093]
  PARD6B (119931628): partitioning defective protein 6 [K06093]
  PARD6G (119949189): partitioning defective protein 6 [K06093]
  TLN1 (119922913): talin [K06271]
  TLN2 (119928325): talin [K06271]
  VASP (119945920): vasodilator-stimulated phosphoprotein [K06274]
  RAPGEF1 (119926795): Rap guanine nucleotide exchange factor 1 [K06277]
  ITGB2 (119930736): integrin beta 2 [K06464]
  ITGA2B (119934438): integrin alpha 2B [K06476]
  ITGB3 (119935044): integrin beta 3 [K06493]
  LCP2 (119950487): lymphocyte cytosolic protein 2 [K07361]
  LAT (119942630): linker for activation of T cells family member 1 [K07362]
  KRAS (119948840): GTPase KRas [K07827]
  NRAS (119930533): GTPase NRas [K07828]
  RRAS (119933297): Ras-related protein R-Ras [K07829]
  MRAS (119928142): Ras-related protein M-Ras [K07831]
  RALA (119926907): Ras-related protein Ral-A [K07834]
  RALB (119928633): Ras-related protein Ral-B [K07835]
  RAP1B (119936996): Ras-related protein Rap-1B [K07836]
  RAC2 (119936808): Ras-related C3 botulinum toxin substrate 2 [K07860]
  RAC3 (119923474): Ras-related C3 botulinum toxin substrate 3 [K07861]
  SIPA1 (119943862): signal-induced proliferation-associated gene 1 [K08013]
  RAPGEF3 (119933055): Rap guanine nucleotide exchange factor 3 [K08014]
  RASSF5 (119930411): Ras association domain-containing protein 5 [K08015]
  RAPGEF2 (119935552): Rap guanine nucleotide exchange factor 2 [K08018]
  RAPGEF5 (119946133): Rap guanine nucleotide exchange factor 5 [K08019]
  RAPGEF6 (119919965): Rap guanine nucleotide exchange factor 6 [K08020]
  ADCY1 (119940015): adenylate cyclase 1 [K08041; EC 4.6.1.1]
  ADCY2 (119948923): adenylate cyclase 2 [K08042; EC 4.6.1.1]
  ADCY3 (119949275): adenylate cyclase 3 [K08043; EC 4.6.1.1]
  ADCY4 (119920895): adenylate cyclase 4 [K08044; EC 4.6.1.1]
  ADCY5 (119932261): adenylate cyclase 5 [K08045; EC 4.6.1.1]
  ADCY6 (119933229): adenylate cyclase 6 [K08046; EC 4.6.1.1]
  ADCY7 (119934308): adenylate cyclase 7 [K08047; EC 4.6.1.1]
  ADCY8 (119940268): adenylate cyclase 8 [K08048; EC 4.6.1.1]
  ADCY9 (119942302): adenylate cyclase 9 [K08049; EC 4.6.1.1]
  LPAR5 (119946544): lysophosphatidic acid receptor 5 [K08390]
  RALGDS (119927126): ral guanine nucleotide dissociation stimulator [K08732]
  119921075: T cell receptor alpha chain V region [K10784]
  RASGRP2 (119943393): RAS guanyl-releasing protein 2 [K12361]
  RASGRP3 (119926215): RAS guanyl-releasing protein 3 [K12362]
  ARAP3 (119949593): Arf-GAP with Rho-GAP domain, ANK repeat and PH domain-containing protein 3 [K12490]
  THBS1 (119920810): thrombospondin 1 [K16857]
  PDGFB (119937185): platelet-derived growth factor subunit B [K17386]
  DOCK4 (119932849): dedicator of cytokinesis protein 4 [K17697]
  SKAP1 (119934517): src kinase associated phosphoprotein 1 [K17699]
  119921006: rap1 GTPase-activating protein 1-like isoform X1 [K17700]
  SIPA1L1 (119944527): signal-induced proliferation-associated 1 like protein 1 [K17701]
  SIPA1L2 (119940912): signal-induced proliferation-associated 1 like protein 2 [K17702]
  SIPA1L3 (119945868): signal-induced proliferation-associated 1 like protein 3 [K17703]
  APBB1IP (119936187): amyloid beta A4 precursor protein-binding family B member 1-interacting protein [K17704]
  KRIT1 (119940593): Krev interaction trapped protein 1 [K17705]
  RGS14 (119949328): regulator of G-protein signaling 14 [K17706]
  FGF1 (119950445): fibroblast growth factor 1 [K18496]
  PRKCZ (119928247): atypical protein kinase C zeta type [K18952; EC 2.7.11.13]
  PRKCB (119941816): classical protein kinase C beta type [K19662; EC 2.7.11.13]
  PRKCG (119933556): classical protein kinase C gamma type [K19663; EC 2.7.11.13]
  FGF23 (119946453): fibroblast growth factor 23 [K22428]

This pathway is Rap1 signaling pathway - Tachyglossus aculeatus (Australian echidna).
KEGG pathway tacu04015
Class: Environmental Information Processing > Signal transduction

Rap1 is a small GTPase that controls diverse processes, such as cell adhesion, cell-cell junction formation and cell polarity. Like all G proteins, Rap1 cycles between an inactive GDP-bound and an active GTP-bound conformation. A variety of extracellular signals control this cycle through the regulation of several unique guanine nucleotide exchange factors (GEFs) and GTPase activating proteins (GAPs). Rap1 plays a dominant role in the control of cell-cell and cell-matrix interactions by regulating the function of integrins and other adhesion molecules in various cell types. Rap1 also regulates MAP kinase (MAPK) activity in a manner highly dependent on the context of cell types.
